Glycine biosynthesis in Anatilimnocola aggregata

Class: Amino-acid biosynthesis. Proteins placed by automatic annotation (unreviewed entries).

Sub-pathway: glycine from L-serine
Step 1 of 1: glycine hydroxymethyltransferase (EC 2.1.2.1). Genes: glyA (ETAA8_35310, A0A517YDX3)
  (6R)-5,10-methylene-5,6,7,8-tetrahydrofolate + glycine + H2O = (6S)-5,6,7,8-tetrahydrofolate + L-serine [RHEA:15481]
